Organism: Beta vulgaris subsp. vulgaris
Source: MapMan bin assignment (MapMan store resource 534)

Genes assigned to this bin (6):
bv2_029380_yrne, bv2_039950_pcqh, bv2_039960_qqqi, bv4_072640_xckh, bv5_103350_fzqy, bv9_212790_fihz

MapMan bin: Solute transport > carrier-mediated transport > MOP superfamily > MATE family > metal-citrate complex transporter (FRD)
Identifier: 24.2.4.1.3
Parent bin: Solute transport > carrier-mediated transport > MOP superfamily > MATE family
